Organism: Homo sapiens
Evidence: text mining, prediction, high-throughput screens or automatic expansion of pathway diagrams; not curated as such by hand

Text-mined or predicted regulation:
1. Transcription factors without a cited paper, each regulates transcription of [this gene product]: CTCF, FOXP1, STAT1, TFAP2C [PAZAR, DoRothEA confidence D]

Target: GOLGA6L4
Identifier: A6NEF3
Protein name: Golgin subfamily A member 6-like protein 4